Organism: Cupriavidus alkaliphilus. Proteins placed by automatic annotation (unreviewed entries).

Sub-pathway: (S)-tetrahydrodipicolinate from L-aspartate
Step 1 of 4: aspartate kinase (EC 2.7.2.4). Genes: FHX61_002807 (A0A7W4U715)
  L-aspartate + ATP = 4-phospho-L-aspartate + ADP [RHEA:23776]
Step 2 of 4: aspartate-semialdehyde dehydrogenase (EC 1.2.1.11). Genes: FHX61_000734 (A0A7W4YP56)
  L-aspartate 4-semialdehyde + phosphate + NADP(+) = 4-phospho-L-aspartate + NADPH + H(+) [RHEA:24284]
Step 3 of 4: 4-hydroxy-tetrahydrodipicolinate synthase (EC 4.3.3.7). Genes: dapA (FHX61_002828, A0A7W4YQW3)
  L-aspartate 4-semialdehyde + pyruvate = (2S,4S)-4-hydroxy-2,3,4,5-tetrahydrodipicolinate + H2O + H(+) [RHEA:34171]
Step 4 of 4: 4-hydroxy-tetrahydrodipicolinate reductase (EC 1.17.1.8). Genes: dapB (FHX61_000150, A0A7W4YP70)
  (S)-2,3,4,5-tetrahydrodipicolinate + NADP(+) + H2O = (2S,4S)-4-hydroxy-2,3,4,5-tetrahydrodipicolinate + NADPH + H(+) [RHEA:35331]
  (S)-2,3,4,5-tetrahydrodipicolinate + NAD(+) + H2O = (2S,4S)-4-hydroxy-2,3,4,5-tetrahydrodipicolinate + NADH + H(+) [RHEA:35323]

Sub-pathway: LL-2,6-diaminopimelate from (S)-tetrahydrodipicolinate (succinylase route)
Step 1 of 3: 2,3,4,5-tetrahydropyridine-2,6-dicarboxylate N-succinyltransferase (EC 2.3.1.117). Genes: dapD (FHX61_001150, A0A7W4V8F3)
  (S)-2,3,4,5-tetrahydrodipicolinate + succinyl-CoA + H2O = (S)-2-succinylamino-6-oxoheptanedioate + CoA [RHEA:17325]
Step 3 of 3: succinyl-diaminopimelate desuccinylase (EC 3.5.1.18). Genes: dapE (FHX61_001147, A0A7W4V7K3)
  N-succinyl-(2S,6S)-2,6-diaminopimelate + H2O = (2S,6S)-2,6-diaminopimelate + succinate [RHEA:22608]

Sub-pathway: DL-2,6-diaminopimelate from LL-2,6-diaminopimelate
Step 1 of 1: diaminopimelate epimerase (EC 5.1.1.7). Genes: dapF (FHX61_005868, A0A7W4VGK4)
  (2S,6S)-2,6-diaminopimelate = meso-2,6-diaminopimelate [RHEA:15393]

Sub-pathway: L-lysine from DL-2,6-diaminopimelate
Step 1 of 1: diaminopimelate decarboxylase (EC 4.1.1.20). Genes: lysA (FHX61_005200, A0A7W4VF94)
  meso-2,6-diaminopimelate + H(+) = L-lysine + CO2 [RHEA:15101]

Pathway: L-lysine biosynthesis via DAP pathway (amino-acid biosynthesis) in Cupriavidus alkaliphilus.
